One subsystem of EMBL GEMs Myroides profundi D25, a genome-scale metabolic model of Myroides profundi D25: 4 reactions and 4 genes.
The model file names no subsystems; reactions are grouped by the subsystem or pathway that their identifiers have in BiGG, VMH, KEGG or MetaCyc, so a group may be only a fragment of its pathway.

- AMP + Inorganic triphosphate <=> ADP + Diphosphate in the cytosol. Adenylate kinase (Inorganic triphosphate) (EC 2.7.4.3), encoded by WP_006259519.1.
- CMP + H+ + H2O => Ammonium + UMP in the cytosol. CMP deaminase (EC 3.5.4.12), encoded by WP_006257722.1.
- ATP + Ammonium + UTP => ADP + CTP + 2 H+ + Phosphate in the cytosol. CTP synthase  NH3 (EC 6.3.4.2), encoded by WP_041891213.1.
- H+ + H2O + 5-Methylcytosine <=> Ammonium + Thymine in the cytosol. 5-Methylcytosine aminohydrolase (EC 3.5.4.1), encoded by WP_041888833.1.

Genes: WP_006259519.1, WP_006257722.1, WP_041891213.1, WP_041888833.1

Subsystem: Nucleotide Metabolism